Organism: Brassica napus
Source: MapMan bin assignment (PLAZA 5.0)

Genes assigned to this bin (6):
C03p75250 C05p27430 A06p47410 A09p37620 A08p25510 C07p26860

MapMan bin: Chromatin organisation > nucleosome remodeling > ISWI chromatin remodeling complexes > ISWI-CRA complex > component RINGLET/RLT
Identifier: 12.4.2.3.1
Parent bin: Chromatin organisation > nucleosome remodeling > ISWI chromatin remodeling complexes > ISWI-CRA complex
